# Protein biosynthesis > ribosome biogenesis > small ribosomal subunit (SSU) > SSU proteome > component RPS12

Organism: Asparagus officinalis
Source: MapMan bin assignment (PLAZA 5.0)

Genes assigned to this bin (2):
- evm.TU.AsparagusV1_06.455.V1.1
- evm.TU.AsparagusV1_08.2734.V1.1

Identifier: 17.1.3.1.13
Parent bin: Protein biosynthesis > ribosome biogenesis > small ribosomal subunit (SSU) > SSU proteome
